Organism: Aspergillus fumigatus Af293. Proteins placed by automatic annotation (unreviewed entries).

Sub-pathway: (R)-pantoate from 3-methyl-2-oxobutanoate
Step 1 of 2: 3-methyl-2-oxobutanoate hydroxymethyltransferase (EC 2.1.2.11). Genes: AFUA_6G09170 (Q4WMP7)
  (6R)-5,10-methylene-5,6,7,8-tetrahydrofolate + 3-methyl-2-oxobutanoate + H2O = 2-dehydropantoate + (6S)-5,6,7,8-tetrahydrofolate [RHEA:11824]

Sub-pathway: (R)-pantothenate from (R)-pantoate and beta-alanine
Step 1 of 1: pantoate--beta-alanine ligase (AMP-forming) (EC 6.3.2.1). Genes: AFUA_5G11040 (Q4WV70)
  (R)-pantoate + beta-alanine + ATP = (R)-pantothenate + AMP + diphosphate + H(+) [RHEA:10912]

Pathway: (R)-pantothenate biosynthesis (cofactor biosynthesis) in Aspergillus fumigatus Af293.
